AGORA2 Streptococcus pasteurianus ATCC 43144: Bile acid metabolism
Organism: Streptococcus pasteurianus ATCC 43144
4 reactions and 1 gene.

reaction | equation | compartment | EC | gene rule | PMID
GCDCHOLBHSe: Glycochenodeoxycholate hydrolysis by bile salt hydrolase (EC 3.5.1.24) | glycochenodeoxycholate + H2O -> chenodeoxycholate + Glycine + H+ | extracellular space | - | 981540.3.685_18.peg | -
GCHOLBHSe: Glycocholate hydrolysis by bile salt hydrolase (EC 3.5.1.24) | glycocholate + H2O -> Cholate + Glycine + H+ | extracellular space | - | 981540.3.685_18.peg | -
TCDCHOLBHSe: Taurochenodeoxycholate hydrolysis by bile salt hydrolase (EC 3.5.1.24, EC 3.5.1.74) | H2O + taurochenodeoxycholate -> chenodeoxycholate + H+ + Taurine | extracellular space | - | 981540.3.685_18.peg | -
TCHOLBHSe: Taurocholate hydrolysis by bile salt hydrolase (EC 3.5.1.24) | H2O + taurocholate -> Cholate + H+ + Taurine | extracellular space | - | 981540.3.685_18.peg | -